Sphingolipid metabolism - Pectobacterium parvum
KEGG pathway ppav00600
Organism: Pectobacterium parvum (Prokaryotes > Bacteria > Enterobacteria > Pectobacterium)
Projected from a reference pathway through KEGG orthologs, so not all of it need apply to this organism.
Class: Metabolism > Lipid metabolism

Reactions:
- Digalactosylceramide => Galactosylceramide. Digalactosylceramide + H2O <=> Galactosylceramide + D-Galactose (R04019, EC 3.2.1.22). Catalysed by alpha-galactosidase: LOZ86_03695.
- Lactosylceramide => Glucosylceramide. Lactosylceramide + H2O <=> Glucosylceramide + D-Galactose (R03355, EC 3.2.1.23). Catalysed by beta-galactosidase: LOZ86_13580.
- alpha-D-Galactosyl-(1->4)-beta-D-galactosyl-(1->4)-beta-D-glucosyl-(1<->1)-ceramide => Lactosylceramide. alpha-D-Galactosyl-(1->4)-beta-D-galactosyl-(1->4)-beta-D-glucosyl-(1<->1)-ceramide + H2O <=> D-Galactose + Lactosylceramide (R03618, EC 3.2.1.22). Catalysed by alpha-galactosidase: LOZ86_03695.
